Propanoate degradation in Marinococcus halophilus

Class: Organic acid metabolism. Proteins placed by automatic annotation (unreviewed entries).

Member: methylisocitrate lyase (EC 4.1.3.30). Genes: prpB (MHA01_31570, A0A510YA29)
  (2S,3R)-3-hydroxybutane-1,2,3-tricarboxylate = pyruvate + succinate [RHEA:16809]
